# Terpenoid backbone biosynthesis - Pseudochrobactrum sp. XF203
KEGG pathway psxf00900
Organism: Pseudochrobactrum sp. XF203 (Prokaryotes > Bacteria > Alphaproteobacteria > Pseudochrobactrum)
Projected from a reference pathway through KEGG orthologs, so not all of it need apply to this organism.
Class: Metabolism > Metabolism of terpenoids and polyketides

C5 isoprenoid biosynthesis, non-mevalonate pathway (module M00096, partly present):
Step 1: D-Glyceraldehyde 3-phosphate + Pyruvate <=> 1-Deoxy-D-xylulose 5-phosphate. Pyruvate + D-Glyceraldehyde 3-phosphate <=> 1-Deoxy-D-xylulose 5-phosphate + CO2 (R05636, EC 2.2.1.7). Catalysed by 1-deoxy-D-xylulose-5-phosphate synthase: dxs (LDL70_03600).
Step 2: 1-Deoxy-D-xylulose 5-phosphate => 2-C-Methyl-D-erythritol 4-phosphate. Reaction R05688. No gene is listed for this step.
Step 3: 2-C-Methyl-D-erythritol 4-phosphate => 4-(Cytidine 5'-diphospho)-2-C-methyl-D-erythritol. 2-C-Methyl-D-erythritol 4-phosphate + CTP <=> 4-(Cytidine 5'-diphospho)-2-C-methyl-D-erythritol + Diphosphate (R05633, EC 2.7.7.60). Catalysed by 2-C-methyl-D-erythritol 4-phosphate cytidylyltransferase / 2-C-methyl-D-erythritol 2,4-cyclodiphosphate synthase: LDL70_06115.
Step 4: 4-(Cytidine 5'-diphospho)-2-C-methyl-D-erythritol => 2-Phospho-4-(cytidine 5'-diphospho)-2-C-methyl-D-erythritol. 4-(Cytidine 5'-diphospho)-2-C-methyl-D-erythritol + ATP <=> 2-Phospho-4-(cytidine 5'-diphospho)-2-C-methyl-D-erythritol + ADP (R05634, EC 2.7.1.148). Catalysed by 4-diphosphocytidyl-2-C-methyl-D-erythritol kinase: LDL70_02830.
Step 5: 2-Phospho-4-(cytidine 5'-diphospho)-2-C-methyl-D-erythritol => 2-C-Methyl-D-erythritol 2,4-cyclodiphosphate. 2-Phospho-4-(cytidine 5'-diphospho)-2-C-methyl-D-erythritol <=> 2-C-Methyl-D-erythritol 2,4-cyclodiphosphate + CMP (R05637, EC 4.6.1.12). Catalysed by 2-C-methyl-D-erythritol 4-phosphate cytidylyltransferase / 2-C-methyl-D-erythritol 2,4-cyclodiphosphate synthase: LDL70_06115.
Step 6: 2-C-Methyl-D-erythritol 2,4-cyclodiphosphate => 1-Hydroxy-2-methyl-2-butenyl 4-diphosphate. 2-C-Methyl-D-erythritol 2,4-cyclodiphosphate + 2 Reduced ferredoxin <=> 1-Hydroxy-2-methyl-2-butenyl 4-diphosphate + H2O + 2 Oxidized ferredoxin (R08689, EC 1.17.7.1). Catalysed by (E)-4-hydroxy-3-methylbut-2-enyl-diphosphate synthase: ispG (LDL70_13520). Alternatively: 1-Hydroxy-2-methyl-2-butenyl 4-diphosphate + H2O + Oxidized flavodoxin <=> 2-C-Methyl-D-erythritol 2,4-cyclodiphosphate + Reduced flavodoxin (R10859, EC 1.17.7.3). Catalysed by (E)-4-hydroxy-3-methylbut-2-enyl-diphosphate synthase: ispG.
Step 7: 1-Hydroxy-2-methyl-2-butenyl 4-diphosphate => Isopentenyl diphosphate. 1-Hydroxy-2-methyl-2-butenyl 4-diphosphate + 2 Reduced ferredoxin + 2 H+ <=> Isopentenyl diphosphate + 2 Oxidized ferredoxin + H2O (R05884, EC 1.17.7.4). Catalysed by 4-hydroxy-3-methylbut-2-en-1-yl diphosphate reductase: ispH (LDL70_03670).
Step 8: Isopentenyl diphosphate <=> Dimethylallyl diphosphate. Reaction R01123. No gene is listed for this step.

C10-C20 isoprenoid biosynthesis, bacteria (module M00364, partly present):
Step 1: Dimethylallyl diphosphate + Isopentenyl diphosphate => Geranyl diphosphate. Dimethylallyl diphosphate + Isopentenyl diphosphate <=> Diphosphate + Geranyl diphosphate (R01658, EC 2.5.1.1). Catalysed by farnesyl diphosphate synthase: LDL70_13515.
Step 2: Geranyl diphosphate + Isopentenyl diphosphate => trans,trans-Farnesyl diphosphate. Geranyl diphosphate + Isopentenyl diphosphate <=> Diphosphate + trans,trans-Farnesyl diphosphate (R02003, EC 2.5.1.10). Catalysed by farnesyl diphosphate synthase: LDL70_13515.
Step 3: trans,trans-Farnesyl diphosphate + Isopentenyl diphosphate => Geranylgeranyl diphosphate. Reaction R02061. No gene is listed for this step.

Further reactions:
Acetyl-CoA <=> Acetoacetyl-CoA. 2 Acetyl-CoA <=> CoA + Acetoacetyl-CoA (R00238, EC 2.3.1.9). Catalysed by acetyl-CoA C-acetyltransferase: LDL70_01465, LDL70_02635, LDL70_13500.
1-Hydroxy-2-methyl-2-butenyl 4-diphosphate => Dimethylallyl diphosphate. Dimethylallyl diphosphate + 2 Oxidized ferredoxin + H2O <=> 1-Hydroxy-2-methyl-2-butenyl 4-diphosphate + 2 Reduced ferredoxin + 2 H+ (R08210, EC 1.17.7.4). Catalysed by 4-hydroxy-3-methylbut-2-en-1-yl diphosphate reductase: ispH.
trans,trans-Farnesyl diphosphate => di-trans,poly-cis-Undecaprenyl diphosphate. trans,trans-Farnesyl diphosphate + 8 Isopentenyl diphosphate <=> di-trans,poly-cis-Undecaprenyl diphosphate + 8 Diphosphate (R06447, EC 2.5.1.31). Catalysed by undecaprenyl diphosphate synthase: LDL70_05960.
trans,trans-Farnesyl diphosphate => all-trans-Octaprenyl diphosphate. trans,trans-Farnesyl diphosphate + 5 Isopentenyl diphosphate <=> all-trans-Octaprenyl diphosphate + 5 Diphosphate (R09248, EC 2.5.1.90). Catalysed by octaprenyl-diphosphate synthase: LDL70_02855.
